Organism: Brassica rapa
Source: MapMan bin assignment (PLAZA 5.0)

Genes assigned to this bin (4):
BraA03t15139Z BraA09t36674Z BraA01t00611Z BraA02t05572Z

MapMan bin: Lipid metabolism > galactolipid and sulfolipid biosynthesis > monogalactosyldiacylglycerol synthase (MGD)
Identifier: 5.3.2
Parent bin: Lipid metabolism > galactolipid and sulfolipid biosynthesis
